Pathway: Glycerolipid metabolism - Subtercola sp. PAMC28395
KEGG pathway subt00561
Organism: Subtercola sp. PAMC28395 (Prokaryotes > Bacteria > Actinomycetota > Subtercola)
Derived from the reference map by orthology, which does not show that the pathway is active here.
Class: Metabolism > Lipid metabolism

Reactions:
* 1-Acyl-sn-glycerol 3-phosphate => Phosphatidate. Phosphatidate + CoA <=> 1-Acyl-sn-glycerol 3-phosphate + Acyl-CoA (R02241, EC 2.3.1.51). Catalysed by 1-acyl-sn-glycerol-3-phosphate acyltransferase: KPL76_02840, KPL76_02865, KPL76_10450.
* sn-Glycerol 3-phosphate => Glycerol. sn-Glycerol 3-phosphate + H2O <=> Glycerol + Orthophosphate (R00841, EC 3.1.3.21). Catalysed by glycerol-1-phosphatase: KPL76_09945.
* Glycerol => sn-Glycerol 3-phosphate. ATP + Glycerol <=> ADP + sn-Glycerol 3-phosphate (R00847, EC 2.7.1.30). Catalysed by glycerol kinase: glpK (KPL76_05450).
* 1,2-Diacyl-sn-glycerol => Phosphatidate. ATP + 1,2-Diacyl-sn-glycerol <=> ADP + Phosphatidate (R02240, EC 2.7.1.107). Catalysed by diacylglycerol kinase (ATP): KPL76_07210, KPL76_07780.
* Digalactosyl-diacylglycerol => 1,2-Diacyl-3-beta-D-galactosyl-sn-glycerol. Digalactosyl-diacylglycerol + H2O <=> 1,2-Diacyl-3-beta-D-galactosyl-sn-glycerol + D-Galactose (R04470, EC 3.2.1.22). Catalysed by alpha-galactosidase: KPL76_08205.
* Glycerone => Glycerone phosphate. Phosphoenolpyruvate + Glycerone <=> Pyruvate + Glycerone phosphate (R01012, EC 2.7.1.121). Catalysed by phosphoenolpyruvate---glycerone phosphotransferase subunit DhaK: dhaK (KPL76_10660); phosphoenolpyruvate---glycerone phosphotransferase subunit DhaL: dhaL (KPL76_10665).
* D-Glyceraldehyde <=> D-Glycerate. D-Glyceraldehyde + NAD+ + H2O <=> D-Glycerate + NADH + H+ (R01752, EC 1.2.1.3). Catalysed by aldehyde dehydrogenase (NAD+): KPL76_03440, KPL76_07740, KPL76_12355.
* D-Glycerate => 2-Phospho-D-glycerate. D-Glycerate + ATP <=> 2-Phospho-D-glycerate + ADP (R08572, EC 2.7.1.165). Catalysed by glycerate 2-kinase: KPL76_05540.
* Glycerol <=> D-Glyceraldehyde. Glycerol + NADP+ <=> D-Glyceraldehyde + NADPH + H+ (R01041, EC 1.1.1.2). Catalysed by alcohol dehydrogenase (NADP+): KPL76_01505.
